# Carbohydrate metabolism > plastidial glycolysis > glyceraldehyde 3-phosphate dehydrogenase

Organism: Arabidopsis thaliana
Source: MapMan bin assignment (PLAZA 5.0)

Genes assigned to this bin (2):
- GAPCP-1 (glyceraldehyde-3-phosphate dehydrogenase of plastid 1)
- GAPCP-2 (glyceraldehyde-3-phosphate dehydrogenase of plastid 2)

Identifier: 3.12.4
Parent bin: Carbohydrate metabolism > plastidial glycolysis
